Organism: Glutamicibacter mishrai. Proteins placed by automatic annotation (unreviewed entries).

Sub-pathway: N-formimidoyl-L-glutamate from L-histidine
Step 1 of 3: histidine ammonia-lyase (EC 4.3.1.3). Genes: hutH (D3791_05010, A0A6H0SFW7)
  L-histidine = trans-urocanate + NH4(+) [RHEA:21232]
Step 2 of 3: urocanate hydratase (EC 4.2.1.49). Genes: hutU (D3791_04990, A0A6H0SGM6)
  4-imidazolone-5-propanoate = trans-urocanate + H2O [RHEA:13101]
Step 3 of 3: imidazolonepropionase (EC 3.5.2.7). Genes: hutI (D3791_12620, A0A6H0SKF4)
  4-imidazolone-5-propanoate + H2O = N-formimidoyl-L-glutamate [RHEA:23660]

Sub-pathway: L-glutamate from N-formimidoyl-L-glutamate (hydrolase route)
Step 1 of 1: formimidoylglutamase (EC 3.5.3.8). Genes: hutG (D3791_05125, A0A6H0SFY7)
  N-formimidoyl-L-glutamate + H2O = formamide + L-glutamate [RHEA:22492]

Pathway: L-histidine degradation into L-glutamate (amino-acid degradation) in Glutamicibacter mishrai.
